Organism: Campylorhamphus procurvoides. Proteins placed by automatic annotation (unreviewed entries).

Sub-pathway: N-acetyl-alpha-D-glucosamine 1-phosphate from alpha-D-glucosamine 6-phosphate (route I)
Step 1 of 2: glucosamine-phosphate N-acetyltransferase (EC 2.3.1.4). Genes: Gnpnat1 (CAMPRO_R01291, A0A851N9W6)
  D-glucosamine 6-phosphate + acetyl-CoA = N-acetyl-D-glucosamine 6-phosphate + CoA + H(+) [RHEA:10292]
Step 2 of 2: phosphoacetylglucosamine mutase (EC 5.4.2.3). Genes: Pgm3 (CAMPRO_R06216, A0A851M087)
  N-acetyl-alpha-D-glucosamine 1-phosphate = N-acetyl-D-glucosamine 6-phosphate [RHEA:23804]

Sub-pathway: alpha-D-glucosamine 6-phosphate from D-fructose 6-phosphate
Step 1 of 1: glutamine--fructose-6-phosphate transaminase (isomerizing) (EC 2.6.1.16). Genes: Gfpt2 (CAMPRO_R02995, A0A851MRM4), Gfpt1 (CAMPRO_R11710, A0A851N4N0)
  D-fructose 6-phosphate + L-glutamine = D-glucosamine 6-phosphate + L-glutamate [RHEA:13237]

Pathway: UDP-N-acetyl-alpha-D-glucosamine biosynthesis (nucleotide-sugar biosynthesis) in Campylorhamphus procurvoides.
